A KEGG organism pathway
Organism: Lolium perenne (perennial ryegrass) (Eukaryotes > Plants > Monocots > Grass family)
Derived from the reference map by orthology, which does not show that the pathway is active here.

[Genes]
127315682: cyclin-dependent kinase D-1 [K02202; EC 2.7.11.22, 2.7.11.23]
127323149: DNA polymerase epsilon catalytic subunit A-like isoform X1 [K02324; EC 2.7.7.7]
127299184: DNA polymerase epsilon subunit B-like [K02325; EC 2.7.7.7]
127318421: DNA polymerase epsilon subunit B-like [K02325; EC 2.7.7.7]
127303066: DNA polymerase II subunit B4-like [K02326; EC 2.7.7.7]
127294805: DNA polymerase delta catalytic subunit [K02327; EC 2.7.7.7]
127297238: DNA polymerase delta subunit 2 [K02328]
127326264: DNA polymerase I A, chloroplastic-like isoform X1 [K02335; EC 2.7.7.7]
127336982: DNA polymerase I A, chloroplastic-like [K02335; EC 2.7.7.7]
127314836: DNA-directed RNA polymerase II subunit RPB1 [K03006; EC 2.7.7.6]
127314840: DNA-directed RNA polymerase II subunit RPB1-like [K03006; EC 2.7.7.6]
127316691: DNA-directed RNA polymerases I, II, and III subunit RPABC4 [K03009]
127293677: DNA-directed RNA polymerase II subunit RPB2 [K03010; EC 2.7.7.6]
127300277: DNA-directed RNA polymerase II subunit RPB3 [K03011]
127308805: DNA-directed RNA polymerase II subunit RPB4 [K03012]
127314903: DNA-directed RNA polymerase II subunit RPB7 [K03015]
127312450: DNA-directed RNA polymerases I, II, and III subunit RPABC3 [K03016]
127314812: general transcription and DNA repair factor IIH subunit TFB1-1 [K03141]
127335535: transcription initiation factor TFIIH subunit 2 [K03142]
127308609: transcription initiation factor TFIIH subunit 3 [K03143]
127337105: transcription initiation factor TFIIH subunit 4 [K03144]
127341783: DNA polymerase delta subunit 3 [K03504]
127302456: uncharacterized protein [K03505]
127306479: uncharacterized protein LOC127306479 [K03868; EC 2.3.2.32]
127341399: RING-box protein 1a-like [K03868; EC 2.3.2.32]
127305492: proliferating cell nuclear antigen [K04802]
127297494: cyclin-H1-1 isoform X1 [K06634]
127293876: replication protein A 70 kDa DNA-binding subunit C [K07466]
127296499: replication protein A 70 kDa DNA-binding subunit B [K07466]
127305768: replication protein A 70 kDa DNA-binding subunit A [K07466]
127321173: replication protein A 70 kDa DNA-binding subunit C [K07466]
127342732: replication protein A 70 kDa DNA-binding subunit C [K07466]
127345391: replication protein A 70 kDa DNA-binding subunit C-like [K07466]
127347159: replication protein A 70 kDa DNA-binding subunit C-like [K07466]
127348046: replication protein A 70 kDa DNA-binding subunit A [K07466]
127325841: DNA damage-binding protein 2 [K10140]
127344375: DNA excision repair protein ERCC-8 [K10570]
127292502: cullin 4 [K10609]
127342281: replication protein A 14 kDa subunit [K10740]
127342398: replication protein A 14 kDa subunit [K10740]
127301569: DNA ligase 1-like [K10747; EC 6.5.1.1, 6.5.1.6, 6.5.1.7]
127295165: replication factor C subunit 1 [K10754]
127318722: xeroderma pigmentosum group C-complementing protein [K10838]
127317327: ubiquitin receptor RAD23d [K10839]
127341436: DNA excision repair protein ERCC-6 [K10841]
127318044: CDK-activating kinase assembly factor MAT1 [K10842]
127343428: general transcription and DNA repair factor IIH helicase subunit XPB1-like [K10843; EC 5.6.2.4]
127347519: general transcription and DNA repair factor IIH helicase subunit XPD-like [K10844; EC 5.6.2.3]
127349000: general transcription and DNA repair factor IIH helicase subunit XPD-like [K10844; EC 5.6.2.3]
127342278: TFIIH basal transcription factor complex TTD-A subunit [K10845]
127296612: DNA excision repair protein ERCC-5 [K10846]
127320900: DNA excision repair protein ERCC-4 [K10848; EC 3.1.-.-]
127306451: DNA excision repair protein ERCC-1 [K10849]
127307451: UV-stimulated scaffold protein A [K23720]

The pathway described above: Nucleotide excision repair - Lolium perenne (perennial ryegrass)
KEGG pathway lper03420
Class: Genetic Information Processing > Replication and repair
